# Sulfur metabolism - Bubalus kerabau (carabao)
KEGG pathway bke00920
Organism: Bubalus kerabau (carabao) (Eukaryotes > Animals > Mammals > Artiodactyla)
The steps and any description are KEGG's general ones. This genome's genes are matched to them by orthology.
Only part of this genome's gene assignments is listed here.
Class: Metabolism > Energy metabolism

Reactions:
- 3'-Phosphoadenylyl sulfate => Adenylyl sulfate. 3'-Phosphoadenylyl sulfate + H2O <=> Adenylyl sulfate + Orthophosphate (R00508, EC 3.1.3.7). Catalysed by 3'(2'), 5'-bisphosphate nucleotidase: BPNT1 (129652860); Golgi-resident PAP phosphatase: BPNT2 (129626696).
- Sulfite => Sulfate. Sulfite + Oxygen + H2O <=> Sulfate + Hydrogen peroxide (R00533, EC 1.8.3.1). Catalysed by sulfite oxidase: SUOX (129649686).
- Hydrogen sulfide => S-Sulfanylglutathione. Hydrogen sulfide + Glutathione + Quinone <=> S-Sulfanylglutathione + Hydroquinone (R11929, EC 1.8.5.8). Catalysed by eukaryotic sulfide quinone oxidoreductase: SQOR (129621517).
- S-Sulfanylglutathione => Sulfite. S-Sulfanylglutathione + Oxygen + H2O <=> Glutathione + Sulfite (R08678, EC 1.13.11.18). Catalysed by sulfur dioxygenase: ETHE1 (129631887).
- Methanethiol => Hydrogen sulfide. Methanethiol + Oxygen + H2O <=> Hydrogen sulfide + Formaldehyde + Hydrogen peroxide (R01851, EC 1.8.3.4). Catalysed by methanethiol oxidase: SELENBP1 (129654745).
- Thiosulfate => Sulfite. Thiosulfate + Cyanide ion <=> Sulfite + Thiocyanate (R01931, EC 2.8.1.1). Catalysed by thiosulfate/3-mercaptopyruvate sulfurtransferase: TST (129647017), MPST (129647024).
